Organism: Neoundibacterium piscinae. Proteins placed by automatic annotation (unreviewed entries).

Sub-pathway: prephenate from chorismate
Step 1 of 1: chorismate mutase (EC 5.4.99.5); prephenate dehydratase (EC 4.2.1.51). Genes: pheA (EJG51_016385, A0A6M4A8P8)
  chorismate = prephenate [RHEA:13897]
  prephenate + H(+) = 3-phenylpyruvate + CO2 + H2O [RHEA:21648]

Pathway: prephenate biosynthesis (metabolic intermediate biosynthesis) in Neoundibacterium piscinae.
